A KEGG organism pathway
Organism: Danio rerio (zebrafish) (Eukaryotes > Animals > Fishes > Cypriniformes)
Genes are placed on KEGG's reference pathway by orthology. The organism may not use every step.

## Interactions and regulation
- Key: -> activation, -| inhibition, => induced expression, =| repressed expression, --- binding, -+- dissociation, ..> indirect effect, -/- lost interaction, ... state change.
- tnfb -> tnfrsf14 group (tnfrsf14, zgc:153631, zgc:153759, 798191 [TNFRSF14])
- tnfrsf14 group -> traf2b group (traf2b, traf5, traf2a, LOC100005446)
- traf2b group ..> chuk/ikbkg/ikbkb (phosphorylation)
- chuk/ikbkg/ikbkb -> nfkbiab/nfkbiaa (phosphorylation)
- tnfsf14b/tnfsf14a -> tnfrsf14 group
- the complex of itga5 + itgb3b/itgb3a -> src
- src -> syk
- syk -> card9
- card9 -> irf3
- tlr2/tlr18 -> myd88
- myd88 -> the complex of irak4 + irak1 + traf6
- the complex of irak4 + irak1 + traf6 -> chuk; the complex of tab2 + map3k7
- the complex of tab2 + map3k7 -> chuk/ikbkg/ikbkb
- chuk -> irf7
- irf7 => ifnphi3/ifnphi1
- rela/nfkb1 => birc2; nfkb1; rela
- c3a.2 group (c3a.2, c3a.1, c3a.6, c3a.3) --- c5; cfp/si:ch73-237c6.1
- tlr9 -> myd88
- tlr3 -> ticam1
- ticam1 -> the complex of irak4 + irak1 + traf6
- rela/nfkb1 => il1b; ccl39.6; il6; tnfa; il12b2 group (il12b2, zmp:0000001127, il12ba, il12a)
- rigi -> mavs
- mavs -> the complex of irak4 + irak1 + traf6; traf3
- traf3 -> the complex of ikbke + tbk1
- the complex of ikbke + tbk1 -> irf7/irf3 (phosphorylation)
- irf7/irf3 => ifnphi3/ifnphi1
- ifih1 -> mavs
- cgasa/100536487 [CGAS] -> Cyclic GMP-AMP
- Cyclic GMP-AMP -> sting1
- sting1 --- tbk1
- tbk1 -> irf7/irf3
- eif2ak2 group (eif2ak2, eif2ak4, eif2ak3, eif2ak1) -> eif2s1b/eif2s1a (phosphorylation)
- ppp1cb group (ppp1cb, ppp1cab, ppp1cbl, ppp1caa, ppp1cc) -| eif2s1b/eif2s1a (dephosphorylation)
- ifnphi3/ifnphi1 -> crfb2
- crfb2 --- tyk2/jak1
- tyk2/jak1 -> stat1a/stat1b/stat2 (phosphorylation)
- stat1a/stat1b/stat2 => eif2ak2 group
- ifng1 -> ifngr1/ifngr1l
- ifngr1/ifngr1l --- jak1/jak2b/jak2a
- jak1/jak2b/jak2a -> stat1a/stat1b (phosphorylation)
- stat1a/stat1b => eif2ak2 group
- socs3a/socs3b -| tyk2/jak1
- irf9 --- stat1a/stat1b/stat2
- the complex of tap1/tap2a/tap2t + tapbp.2/tapbpl/tapbp.1 --- the complex of pdia3/pdia7/pdia8 + calr3a/calr3b/calr
- the complex of pdia3/pdia7/pdia8 + calr3a/calr3b/calr --- mhc1zba
- mhc1zba --- b2m/b2ml
- cd74a --- mhc2dhb group (mhc2dhb, mhc2dcb, mhc2dga, mhc2dgb, mhc2daa, mhc2d8.46a, mhc2d8.35a1)
- srpk1a/srpk1b -> srsf3b group (srsf3b, srsf4, srsf2b, srsf5a, srsf3a, srsf1b, srsf7a, srsf9, srsf1a, srsf2a, srsf6a, srsf5b, srsf6b, srsf7b) (phosphorylation)
- srsf3b group -/- nxf1b/nxf1a
- pik3r3b group (pik3r3b, pik3cb, pik3cd, pik3r2, pik3r1, pik3ca, zgc:158659) -> Phosphatidylinositol-3,4,5-trisphosphate
- Phosphatidylinositol-3,4,5-trisphosphate -> akt3b group (akt3b, akt1, akt2, akt2l, akt3a)
- akt3b group -| the complex of tsc1b/tsc1a + tsc2
- the complex of tsc1b/tsc1a + tsc2 -| rheb/rhebl1
- rheb/rhebl1 -> mtor
- mtor -| eif4ebp1
- faslg -> fas
- fas -> fadd
- fadd -> casp8l1 group (casp8l1, casp20, casp10, casp22, casp8)
- casp8l1 group -> casp3a/casp3b; bida
- bida -> baxa/LOC100004321/zgc:153993
- baxa/LOC100004321/zgc:153993 -> cycsb
- cycsb -> casp9
- casp9 -> casp3a/casp3b
- tnfa -> tnfrsf1a
- tnfrsf1a -> tradd (indirect effect)
- tradd -> fadd
- bada/badb -| bcl2b/bcl2a; bcl2l1
- apaf1 -> casp9

## Genes
- pik3r3b (100000252): phosphoinositide-3-kinase, regulatory subunit 3b (gamma) [K02649]
- eif2ak2 (100001092): eukaryotic translation initiation factor 2-alpha kinase 2 [K16195; EC 2.7.11.1]
- il12b2 (100001799): interleukin-12 subunit beta isoform X2 [K05425]
- itgb3b (100001836): integrin beta-3b precursor [K06493]
- pik3cb (100002263): phosphatidylinositol 4,5-bisphosphate 3-kinase catalytic subunit beta isoform isoform X1 [K00922; EC 2.7.1.153]
- ppp1cb (100003223): serine/threonine-protein phosphatase PP1-beta catalytic subunit [K06269; EC 3.1.3.16]
- LOC100004321 (100004321): apoptosis regulator BAX-like [K02159]
- zmp:0000001127 (100004358): interleukin-12 subunit alpha [K05406]
- LOC100005446 (100005446): TNF receptor-associated factor 2-like isoform X1 [K03173; EC 2.3.2.27]
- bcl2b (100007048): apoptosis regulator Bcl-2 [K02161]
- tapbp.2 (100034470): TAP binding protein (tapasin) [K08058]
- casp8l1 (100049706): caspase 8, apoptosis-related cysteine peptidase, like 1 [K04398; EC 3.4.22.61]
- ifnphi3 (100126803): interferon phi 3 precursor [K05414]
- nectin1a (100136836): poliovirus receptor-related protein 1 [K06081]
- srsf3b (100145909): serine/arginine-rich splicing factor 3 [K12892]
- si:ch73-237c6.1 (100149189): complement factor properdin [K15412]
- akt3b (100149794): RAC-gamma serine/threonine-protein kinase [K04456; EC 2.7.11.1]
- tapbpl (100150889): tapasin-related protein [K28445]
- casp20 (100192215): caspase 8 [K04398; EC 3.4.22.61]
- tsc1b (100330617): TSC complex subunit 1b [K07206]
- tap1 (100333043): antigen peptide transporter 1 [K05653; EC 7.4.2.14]
- rigi (100333797): ATP-dependent RNA helicase DDX58 [K12646; EC 5.6.2.6]
- tnfrsf14 (100535903): tumor necrosis factor receptor superfamily member 5 isoform X1 [K05152]
- 100536487: cyclic GMP-AMP synthase [K17834; EC 2.7.7.86]
- tyk2 (100536675): tyrosine kinase 2 [K11219; EC 2.7.10.2]
- pou2f2a (100537384): POU domain transcription factor, class 2 [K09364]
- il6 (100885851): interleukin-6 precursor [K05405]
- sting1 (101243556): stimulator of interferon genes protein [K12654]
- akt1 (101910198): RAC-alpha serine/threonine-protein kinase [K04456; EC 2.7.11.1]
- mhc2dhb (103911540): uncharacterized protein LOC103911540 precursor [K06752]
- tnfsf14b (108190761): tumor necrosis factor ligand superfamily member 14 [K05477]
- bcl2l1 (114401): bcl-2-like protein 1 [K04570]
- casp3a (140621): caspase-3a [K02187; EC 3.4.22.56]
- tapbp.1 (30163): TAP binding protein (tapasin) [K08058]
- calr3a (30248): calreticulin 3a precursor [K08057]
- jak1 (30280): Janus kinase 1 [K11217; EC 2.7.10.2]
- jak2b (30298): tyrosine-protein kinase JAK2 [K04447; EC 2.7.10.2]
- jak2a (30307): tyrosine-protein kinase JAK2a [K04447; EC 2.7.10.2]
- b2m (30400): beta-2-microglobulin [K08055]
- c3a.2 (30491): complement C3a.2 precursor [K03990]
- tp53 (30590): cellular tumor antigen p53 isoform 2 [K04451]
- mhc2dcb (30763): major histocompatibility complex class II DCB precursor [K06752]
- stat1a (30768): signal transduction and activation of transcription 1a [K11220]
- c3a.1 (321046): complement C3a.1 precursor [K03990]
- calr3b (321315): calreticulin 3b precursor [K08057]
- eif2s1b (321564): eukaryotic translation initiation factor 2, subunit 1 alpha b [K03237]
- eif2s1a (321807): translation initiation factor 2 subunit 1 [K03237]
- srsf4 (321872): serine/arginine-rich splicing factor 4 [K12893]
- nfkbiab (323099): nuclear factor of kappa light polypeptide gene enhancer in B-cells inhibitor, alpha b [K04734]
- srpk1a (323679): serine/arginine-rich protein specific kinase 1a [K15409; EC 2.7.11.1]
- srsf2b (323700): serine/arginine-rich splicing factor 2b [K12891]
- pou2f1b (323702): POU domain transcription factor, class 2 [K09364]
- nxf1b (323865): nuclear RNA export factor 1 [K14284]
- mtor (324254): serine/threonine-protein kinase mTOR [K07203; EC 2.7.11.1]
- src (325084): proto-oncogene tyrosine-protein kinase Src [K05704; EC 2.7.10.2]
- calr (325317): calreticulin precursor [K08057]
- ppp1cab (327301): protein phosphatase 1, catalytic subunit, alpha isozyme B [K06269; EC 3.1.3.16]
- ptpn11a (333979): tyrosine-protein phosphatase non-receptor type 11 [K07293; EC 3.1.3.48]
- ppp1cbl (334597): protein phosphatase 1, catalytic subunit, beta isoform, like [K06269; EC 3.1.3.16]
- srsf5a (335396): serine/arginine-rich splicing factor 5a [K12893]
- socs3a (335409): suppressor of cytokine signaling 3a [K04696]
- tsc1a (337167): TSC complex subunit 1a isoform X1 [K07206]
- ifnphi1 (360134): interferon phi 1 precursor [K05414]
- stat1b (368481): signal transducer and activator of transcription 1b [K11220]
- mhc2dga (368614): uncharacterized protein LOC368614 precursor [K06752]
- mhc2dgb (368615): major histocompatibility complex class II DGB precursor [K06752]
- tap2a (368771): antigen peptide transporter 2a [K05654; EC 7.4.2.14]
- mhc2daa (368878): major histocompatibility complex class II DAA precursor [K06752]
- srsf3a (368925): serine/arginine-rich splicing factor 3 [K12892]
- birc2 (373107): baculoviral IAP repeat-containing protein 2 [K16060]
- pdia3 (378851): protein disulfide-isomerase A3 [K08056; EC 5.3.4.1]
- akt2 (378972): RAC-beta serine/threonine-protein kinase [K04456; EC 2.7.11.1]
- itga5 (386787): integrin alpha-5 precursor [K06484]
- irak4 (393132): interleukin-1 receptor-associated kinase 4 [K04733; EC 2.7.11.1]
- chuk (393287): inhibitor of nuclear factor kappa-B kinase subunit alpha [K04467; EC 2.7.11.10]
- ptpn11b (393426): tyrosine-protein phosphatase non-receptor type 11b [K07293; EC 3.1.3.48]
- srsf1b (393565): serine/arginine-rich splicing factor 1b [K12890]
- irf7 (393650): interferon regulatory factor 7 [K09447]
- rheb (393702): GTP-binding protein Rheb [K07208]
- eif2b3 (394049): translation initiation factor eIF-2B subunit gamma [K03241]
- pik3cd (394174): phosphatidylinositol 4,5-bisphosphate 3-kinase catalytic subunit delta isoform [K00922; EC 2.7.1.153]
- srsf7a (402972): zgc:77155 [K12896]
- irf9 (403013): interferon regulatory factor 9 [K04693]
- tab1 (403084): TGF-beta-activated kinase 1 and MAP3K7-binding protein 1 isoform X1 [K04403]
- tlr2 (403125): toll-like receptor 2 precursor [K10159]
- tlr3 (403126): toll-like receptor 3 precursor [K05401]
- tlr9 (403128): toll-like receptor 9 precursor [K10161]
- tlr18 (403133): toll-like receptor 18 precursor [K10159]
- myd88 (403145): myeloid differentiation primary response protein MyD88 [K04729]
- akt2l (403146): v-akt murine thymoma viral oncogene homolog 2, like [K04456; EC 2.7.11.1]
- ticam1 (403147): toll-like receptor adaptor molecule 1 [K05842]
- pik3r2 (404211): phosphatidylinositol 3-kinase regulatory subunit beta isoform X1 [K02649]
- syk (405769): spleen tyrosine kinase [K05855; EC 2.7.10.2]
- il1b (405770): interleukin-1 beta [K04519]
- tnfa (405785): tumor necrosis factor a (TNF superfamily, member 2) [K03156]
- ifng1 (405790): interferon gamma 1 precursor [K04687]
- srsf9 (405835): serine/arginine-rich splicing factor 9 [K12890, K21123]
- eif2b2 (405839): translation initiation factor eIF-2B subunit beta [K03754]
- pdia7 (405841): protein disulfide-isomerase A3 [K08056; EC 5.3.4.1]
- srsf1a (406288): serine/arginine-rich splicing factor 1a [K12890]
- nfkbiaa (406463): nuclear factor of kappa light polypeptide gene enhancer in B-cells inhibitor, alpha a [K04734]
- tnfrsf1a (406471): tumor necrosis factor receptor superfamily member 1A precursor [K03158]
- socs3b (406596): suppressor of cytokine signaling 3b [K04696]
- srsf2a (406691): serine/arginine-rich splicing factor 2a [K12891]
- srsf6a (406775): serine/arginine-rich splicing factor 6a [K12893]
- ppp1caa (407980): protein phosphatase 1, catalytic subunit, alpha isozyme A [K06269; EC 3.1.3.16]
- rela (415099): transcription factor p65 [K04735]
- eif2b1 (415150): translation initiation factor eIF-2B subunit alpha [K03239]
- cycsb (415158): cytochrome c [K08738]
- srsf5b (436883): serine/arginine-rich splicing factor 5b [K12893]
- ikbke (437024): inhibitor of kappa light polypeptide gene enhancer in B-cells, kinase epsilon [K07211; EC 2.7.11.10]
- traf3 (445119): TNF receptor-associated factor 3 [K03174]
- pdia8 (445123): protein disulfide-isomerase A3 [K08056; EC 5.3.4.1]
- il12ba (445373): interleukin 12Ba precursor isoform X1 [K05425]
- il12a (445410): interleukin-12 subunit alpha precursor [K05406]
- casp9 (492763): caspase-9 [K04399; EC 3.4.22.62]
- c3a.6 (494039): complement component c3a, duplicate 6 precursor [K03990]
- srsf6b (494133): serine/arginine-rich splicing factor 6b [K12893]
- tab2 (494163): TGF-beta-activated kinase 1 and MAP3K7-binding protein 2 [K04404]
- ikbkg (541530): NF-kappa-B essential modulator [K07210]
- eif2b4 (541548): translation initiation factor eIF-2B subunit delta [K03680]
- hcfc2 (550401): host cell factor C2 [K14966, K27390]
- pou2f3 (553427): POU domain transcription factor, class 2 [K09364]
- map3k7 (553788): mitogen-activated protein kinase kinase kinase 7 [K04427; EC 2.7.11.25]
- tnfb (554167): tumor necrosis factor b (TNF superfamily, member 2) [K05468]
- traf6 (554561): TNF receptor-associated factor 6 [K03175; EC 2.3.2.27]
- cfp (556399): complement factor properdin [K15412]
- tap2t (556826): antigen peptide transporter 2-like isoform X1 [K05654; EC 7.4.2.14]
- cgasa (557043): cyclic GMP-AMP synthase [K17834; EC 2.7.7.86]
- pou2f2b (557055): POU domain transcription factor, class 2 [K09364]
- pik3r1 (557176): phosphatidylinositol 3-kinase regulatory subunit alpha [K02649]
- casp10 (557302): caspase-8 [K04398; EC 3.4.22.61]
- traf2b (557526): TNF receptor-associated factor 2 isoform X1 [K03173; EC 2.3.2.27]
- nectin1b (557665): poliovirus receptor-related 1b [K06081]
- bida (559425): BH3 interacting domain death agonist [K04726]
- alyref (560127): Aly/REF export factor [K12881]
- akt3a (560549): RAC-gamma serine/threonine-protein kinase [K04456; EC 2.7.11.1]
- si:ch73-22o12.1 (560816): poliovirus receptor-related protein 2-like; K06531 poliovirus receptor-related protein 2 [K06531]
- pvrl2l (560933): poliovirus receptor-related protein 2 [K06531]
- daxx (561006): death domain-associated protein 6 [K02308]
- casp22 (561021): caspase-22 [K04398; EC 3.4.22.61]
- pik3ca (561737): phosphatidylinositol 4,5-bisphosphate 3-kinase catalytic subunit alpha isoform [K00922; EC 2.7.1.153]
- fadd (562317): Fas (tnfrsf6)-associated via death domain [K02373]
- mavs (562867): mitochondrial antiviral signaling protein [K12648]
- ikbkb (563560): inhibitor of nuclear factor kappa-B kinase subunit beta [K07209; EC 2.7.11.10]
- eif2b5 (563613): translation initiation factor eIF-2B subunit epsilon [K03240]
- traf5 (563887): Tnf receptor-associated factor 5 [K09849]
- itgb3a (564266): integrin beta-3a precursor [K06493]
- traf2a (564295): TNF receptor-associated factor 2 isoform X1 [K03173; EC 2.3.2.27]
- hcfc1a (564853): host cell factor C1a [K14966]
- irf3 (564854): interferon regulatory factor 3 [K05411]
- bada (564921): bcl2-associated agonist of cell death isoform X1 [K02158]
- c3a.3 (565074): complement C3a.3 precursor [K03990]
- stat2 (565200): signal transducer and activator of transcription 2 [K11221]
- hcfc1b (565206): host cell factor C1b [K14966]
- nfkb1 (565756): nuclear factor NF-kappa-B p105 subunit isoform X1 [K02580]
- ifih1 (565759): novel protein similar to vertebrate interferon induced with helicase C domain 1 (IFIH1); K12647 interferon-induced helicase C domain-containing protein 1 [K12647; EC 5.6.2.6]
- c5 (565774): complement C5 [K03994]
- casp3b (566604): caspase-3b [K02187; EC 3.4.22.56]
- tsc2 (567524): tuberin [K07207]
- irak1 (569226): interleukin-1 receptor-associated kinase 1 isoform X1 [K04730; EC 2.7.11.1]
- bcl2a (570772): apoptosis regulator Bcl-2a [K02161]
- mhc2d8.46a (571282): H-2 class II histocompatibility antigen, A-U alpha chain [K06752]
- ifngr1 (571368): interferon gamma receptor 1 precursor [K05132]
- ppp1cc (571753): serine/threonine-protein phosphatase PP1-gamma catalytic subunit A [K06269; EC 3.1.3.16]
- srsf7b (572211): serine/arginine-rich splicing factor 7 [K12896]
- casp8 (58022): caspase-8 [K04398; EC 3.4.22.61]
- baxa (58081): BCL2 associated X, apoptosis regulator a [K02159]
- badb (58100): BCL2 associated agonist of cell death b isoform 1 [K02158]
- cd74a (58113): CD74 molecule, major histocompatibility complex, class II invariant chain a [K06505]
- tradd (58130): tumor necrosis factor receptor type 1-associated DEATH domain protein [K03171]
- apaf1 (58131): apoptotic protease-activating factor 1 [K02084]
- tbk1 (692289): TANK-binding kinase 1 [K05410; EC 2.7.11.10]
- faslg (735295): tumor necrosis factor ligand superfamily member 6 [K04389]
- zgc:153631 (751714): uncharacterized protein LOC751714 isoform 1 [K05152]
- nxf1a (751719): K14284 nuclear RNA export factor 1/2 [K14284]
- zgc:153993 (767645): uncharacterized protein LOC767645 [K02159]
- rhebl1 (767781): Ras homolog, mTORC1 binding like 1 [K07208]
- fas (768248): tumor necrosis factor receptor superfamily member 6 [K04390]
- crfb2 (777653): cytokine receptor family member b2 precursor [K05131]
- zgc:158659 (791141): uncharacterized protein isoform X1 [K00922; EC 2.7.1.153]
- srpk1b (791187): serine/arginine-rich protein specific kinase 1b [K15409; EC 2.7.11.1]
- mhc1zba (791453): major histocompatibility complex class I ZBA precursor [K06751]
- zgc:153759 (791704): uncharacterized protein LOC791704 precursor [K05152]
- b2ml (791742): beta-2-microglobulin [K08055]
- ifngr1l (794493): growth/differentiation factor 10b precursor [K05132]
- mhc2d8.35a1 (795595): H-2 class II histocompatibility antigen, A-Q alpha chain [K06752]
- card9 (796425): caspase recruitment domain-containing protein 9 [K12794]
- ccl39.6 (797669): C-C motif chemokine 22-like [K12499]
- tnfsf14a (798119): tumor necrosis factor ligand superfamily member 14 [K05477]
- 798191: tumor necrosis factor receptor superfamily member 14 [K05152]
- eif4ebp1 (799566): eukaryotic translation initiation factor 4E-binding protein 1 [K07205]

The pathway described above: Herpes simplex virus 1 infection - Danio rerio (zebrafish)
KEGG pathway dre05168
Class: Human Diseases > Infectious diseases

Herpes simplex virus (HSV) infections are very common worldwide, with the prevalence of HSV-1 reaching up to 80%-90%. Primary infection with HSV takes place in the mucosa, followed by the establishment of latent infection in neuronal ganglia. HSV is the main cause of herpes infections that lead to the formation of characteristic blistering lesion. HSV express multiple viral accessory proteins that interfere with host immune responses and are indispensable for viral replication. Among these proteins, the immediate early (IE) gene ICP0, ICP4, and ICP27 are essential for regulation of HSV gene expression in productive infection. On the other hand, ORF P and ORF O gene are transcribed during latency and blocks the expression of the IE genes, thus maintaining latent infection.

## References
- Kobelt D et al. The interaction between dendritic cells and herpes simplex virus-1. Curr Top Microbiol Immunol 276:145-61 (2003)
- Leib DA. Counteraction of interferon-induced antiviral responses by herpes simplex viruses. Curr Top Microbiol Immunol 269:171-85 (2002)
- Martinez-Martin N and Viejo-Borbolla A. Toll-like receptor-mediated recognition of herpes simplex virus. Front Biosci (Schol Ed) 2:718-29 (2010)
- Roizman B. HSV gene functions: what have we learned that could be generally applicable to its near and distant cousins? Acta Virol 43:75-80 (1999)
- Bauer D and Tampe R. Herpes viral proteins blocking the transporter associated with antigen processing TAP--from genes to function and structure. Curr Top Microbiol Immunol 269:87-99 (2002)
- Sandri-Goldin RM. The many roles of the regulatory protein ICP27 during herpes simplex virus infection. Front Biosci 13:5241-56 (2008)
- Reits E et al. Herpes viral proteins manipulating the peptide transporter TAP. Curr Top Microbiol Immunol 269:75-83 (2002)
- Spear PG. Herpes simplex virus: receptors and ligands for cell entry. Cell Microbiol 6:401-10 (2004)
- Umbach JL et al. MicroRNAs expressed by herpes simplex virus 1 during latent infection regulate viral mRNAs. Nature 454:780-3 (2008)
- Ellermann-Eriksen S. Macrophages and cytokines in the early defence against herpes simplex virus. Virol J 2:59 (2005)
- Novak N and Peng WM. Dancing with the enemy: the interplay of herpes simplex virus with dendritic cells. Clin Exp Immunol 142:405-10 (2005)
- Koelle DM and Corey L. Recent progress in herpes simplex virus immunobiology and vaccine research. Clin Microbiol Rev 16:96-113 (2003)
- Lin R et al. The herpes simplex virus ICP0 RING finger domain inhibits IRF3- and IRF7-mediated activation of interferon-stimulated genes. J Virol 78:1675-84 (2004)
- Hagglund R and Roizman B. Role of ICP0 in the strategy of conquest of the host cell by herpes simplex virus 1. J Virol 78:2169-78 (2004)
- Everett RD. ICP0, a regulator of herpes simplex virus during lytic and latent infection. Bioessays 22:761-70 (2000)
- Wysocka J and Herr W. The herpes simplex virus VP16-induced complex: the makings of a regulatory switch. Trends Biochem Sci 28:294-304 (2003)
- Paladino P and Mossman KL. Mechanisms employed by herpes simplex virus 1 to inhibit the interferon response. J Interferon Cytokine Res 29:599-607 (2009)
- Bryant HE et al. Interaction between herpes simplex virus type 1 IE63 protein and cellular protein p32. J Virol 74:11322-8 (2000)
- Jackson PK et al. The lore of the RINGs: substrate recognition and catalysis by ubiquitin ligases. Trends Cell Biol 10:429-39 (2000)
- Long MC et al. ICP22 and the UL13 protein kinase are both required for herpes simplex virus-induced modification of the large subunit of RNA polymerase II. J Virol 73:5593-604 (1999)
- Yokota S et al. Induction of suppressor of cytokine signaling-3 by herpes simplex virus type 1 contributes to inhibition of the interferon signaling pathway. J Virol 78:6282-6 (2004)
- Kawaguchi Y et al. Eukaryotic elongation factor 1delta is hyperphosphorylated by the protein kinase  encoded by the U(L)13 gene of herpes simplex virus 1. J Virol 72:1731-6 (1998) PMID:9499021
- Bruni R et al. A novel cellular protein, p60, interacting with both herpes simplex virus 1 regulatory proteins ICP22 and ICP0 is modified in a cell-type-specific manner and Is recruited to the nucleus after infection. J Virol 73:3810-7 (1999)
- Johnson KE and Knipe DM. Herpes simplex virus-1 infection causes the secretion of a type I interferon-antagonizing protein and inhibits signaling at or before Jak-1 activation. Virology 396:21-9 (2010)
- Chee AV and Roizman B. Herpes simplex virus 1 gene products occlude the interferon signaling pathway at  multiple sites. J Virol 78:4185-96 (2004)
- Rasmussen SB et al. Type I interferon production during herpes simplex virus infection is controlled  by cell-type-specific viral recognition through Toll-like receptor 9, the mitochondrial antiviral signaling protein pathway, and novel recognition systems. J Virol 81:13315-24 (2007)
- Dufour F et al. The ribonucleotide reductase R1 subunits of herpes simplex virus types 1 and 2 protect cells against TNFalpha- and FasL-induced apoptosis by interacting with caspase-8. Apoptosis 16:256-71 (2011)
- Schang LM et al. Requirement for cellular cyclin-dependent kinases in herpes simplex virus replication and transcription. J Virol 72:5626-37 (1998) PMID:9621021
- Medici MA et al. Protection by herpes simplex virus glycoprotein D against Fas-mediated apoptosis: role of nuclear factor kappaB. J Biol Chem 278:36059-67 (2003)
- Nguyen ML and Blaho JA. Apoptosis during herpes simplex virus infection. Adv Virus Res 69:67-97 (2007)
